Organism: Georgenia thermotolerans. Proteins placed by automatic annotation (unreviewed entries).

Member: purine-nucleoside phosphorylase (EC 2.4.2.1). Genes: GB883_19265 (A0A7J5UJK2), GB883_13300 (A0A7J5UMM3)
  a purine 2'-deoxy-D-ribonucleoside + phosphate = a purine nucleobase + 2-deoxy-alpha-D-ribose 1-phosphate [RHEA:36431]

Pathway: purine nucleoside salvage (purine metabolism) in Georgenia thermotolerans.
